Secondary metabolism > terpenoids > carotenoid biosynthesis > xanthophylls
Secale cereale, MapMan bin assignment (PLAZA 5.0)

Identifier: 9.1.6.2
Parent bin: Secondary metabolism > terpenoids > carotenoid biosynthesis
Child terms with annotated genes: Secondary metabolism > terpenoids > carotenoid biosynthesis > xanthophylls > carotenoid hydroxylase activities (8); Secondary metabolism > terpenoids > carotenoid biosynthesis > xanthophylls > violaxanthin de-epoxidase (VDE) (1); Secondary metabolism > terpenoids > carotenoid biosynthesis > xanthophylls > neoxanthin synthase (ABA4) (2); Secondary metabolism > terpenoids > carotenoid biosynthesis > xanthophylls > neoxanthin biosynthesis cofactor (NXD1) (1)

Secondary metabolism > terpenoids > carotenoid biosynthesis > xanthophylls > carotenoid hydroxylase activities (8):
- GWHGASIY002711
- GWHGASIY002712
- GWHGASIY004450
- GWHGASIY010117
- GWHGASIY029852
- GWHGASIY031498
- GWHGASIY034095
- GWHGASIY043054

Secondary metabolism > terpenoids > carotenoid biosynthesis > xanthophylls > violaxanthin de-epoxidase (VDE) (1):
- GWHGASIY008610

Secondary metabolism > terpenoids > carotenoid biosynthesis > xanthophylls > neoxanthin synthase (ABA4) (2):
GWHGASIY012824, GWHGASIY012669

Secondary metabolism > terpenoids > carotenoid biosynthesis > xanthophylls > neoxanthin biosynthesis cofactor (NXD1) (1):
GWHGASIY002126
